EMBL GEMs Chryseobacterium bovis DSM 19482: Glycine and Serine Metabolism
Organism: Chryseobacterium bovis DSM 19482
9 reactions and 11 genes.
The model file names no subsystems; reactions are grouped by the subsystem or pathway that their identifiers have in BiGG, VMH, KEGG or MetaCyc, so a group may be only a fragment of its pathway.

1. D-serine dehydrogenase
   NADP+ + D-Serine ⇌ 2-Aminomalonate semialdehyde + H+ + NADPH  (cytosol)
   Genes: WP_076783114.1 or WP_076784526.1

2. L-serine dehydrogenase, EC 1.1.1.276
   NADP+ + L-Serine ⇌ 2-Aminomalonate semialdehyde + H+ + NADPH  (cytosol)
   Genes: WP_076783114.1 or WP_076784526.1

3. Phosphoglycerate dehydrogenase, EC 1.1.1.95
   3-Phospho-D-glycerate + NAD+ → 3-Phosphohydroxypyruvate + H+ + NADH  (cytosol)
   Genes: WP_076781945.1 or WP_076782973.1

4. Phosphoserine transaminase, EC 2.6.1.52
   3-Phosphohydroxypyruvate + L-Glutamate → 2-Oxoglutarate + O-Phospho-L-serine  (cytosol)
   Genes: WP_076784195.1

5. Phosphoserine phosphatase (L-serine), EC 3.1.3.3
   H2O + O-Phospho-L-serine → Phosphate + L-Serine  (cytosol)
   Genes: WP_076784140.1

6. Glycine hydroxymethyltransferase, reversible, EC 2.1.2.1
   L-Serine + 5,6,7,8-Tetrahydrofolate ⇌ Glycine + H2O + 5,10-Methylenetetrahydrofolate  (cytosol)
   Genes: WP_076782268.1

7. Glycine C-acetyltransferase, EC 2.3.1.37
   Acetyl-CoA + Glycine ⇌ L-2-Amino-3-oxobutanoate + CoA  (cytosol)
   Genes: WP_076782211.1 or WP_076783811.1

8. L-serine deaminase, EC 4.3.1.19
   L-Serine → Ammonium + Pyruvate  (cytosol)
   Genes: WP_076781325.1 or WP_076783523.1

9. D-serine deaminase, EC 4.3.1.18
   D-Serine → Ammonium + Pyruvate  (cytosol)
   Genes: WP_076783523.1